Polypeptide chain elongation in Oceanicella actignis

Class: Protein biosynthesis. Proteins placed by automatic annotation (unreviewed entries).

Other members. Genes: efp (SAMN05216200_10838, A0A1M7TN19)
